EMBL GEMs Mangrovibacter phragmitis MP23: Folate Metabolism
Organism: Mangrovibacter phragmitis MP23
9 reactions and 9 genes.
The model file names no subsystems; reactions are grouped by the subsystem or pathway that their identifiers have in BiGG, VMH, KEGG or MetaCyc, so a group may be only a fragment of its pathway.

1. Glycolaldehyde dehydrogenase, EC 1.2.1.21
   Glycolaldehyde + H2O + Nicotinamide adenine dinucleotide => Glycolate + 2 H+ + Nicotinamide adenine dinucleotide - reduced  (cytosol)

2. Aminomethyltransferase, EC 2.1.2.10
   5-Formyltetrahydrofolate + H+ => H2O + 5,10-Methenyltetrahydrofolate  (cytosol)
   Genes: WP_064601206.1

3. Methenyltetrahydrofolate cyclohydrolase, EC 3.5.4.9
   H2O + 5,10-Methenyltetrahydrofolate <=> 10-Formyltetrahydrofolate + H+  (cytosol)
   Genes: WP_064599395.1

4. Formyltetrahydrofolate deformylase, EC 3.5.1.10
   10-Formyltetrahydrofolate + H2O => Formate + H+ + 5,6,7,8-Tetrahydrofolate  (cytosol)
   Genes: WP_064593978.1

5. Glycine Cleavage System, EC 2.1.2.10
   Glycine + Nicotinamide adenine dinucleotide + 5,6,7,8-Tetrahydrofolate => CO2 + 5,10-Methylenetetrahydrofolate + Nicotinamide adenine dinucleotide - reduced + Ammonium  (cytosol)
   Genes: WP_064599012.1 and WP_064601199.1 and WP_064601200.1 and WP_064601201.1

6. Methylenetetrahydrofolate dehydrogenase (NADP), EC 1.5.1.5
   5,10-Methylenetetrahydrofolate + Nicotinamide adenine dinucleotide phosphate <=> 5,10-Methenyltetrahydrofolate + Nicotinamide adenine dinucleotide phosphate - reduced  (cytosol)
   Genes: WP_064599395.1

7. Tetrahydrofolate aminomethyltransferase, EC 2.1.2.10
   H2O + 5,10-Methenyltetrahydrofolate => 5-Formyltetrahydrofolate + H+  (cytosol)
   Genes: WP_064596022.1

8. 5,10-methylenetetrahydrofolate reductase (NADH), EC 1.5.1.20
   2 H+ + 5,10-Methylenetetrahydrofolate + Nicotinamide adenine dinucleotide - reduced => 5-Methyltetrahydrofolate + Nicotinamide adenine dinucleotide  (cytosol)
   Genes: WP_064596120.1

9. 5,10-methylenetetrahydrofolate reductase (NADH), EC 1.5.1.20
   H+ + 5,10-Methylenetetrahydrofolate + Nicotinamide adenine dinucleotide - reduced => 5-Methyltetrahydrofolate + Nicotinamide adenine dinucleotide  (cytosol)
   Genes: WP_064596120.1